Organism: Oleomonas cavernae. Proteins placed by automatic annotation (unreviewed entries).

Member: phenylacetate--CoA ligase (EC 6.2.1.30). Genes: paaF (D3874_22275, A0A418WH46)
  2-phenylacetate + ATP + CoA = phenylacetyl-CoA + AMP + diphosphate [RHEA:20956]

Pathway: phenylacetate degradation (aromatic compound metabolism) in Oleomonas cavernae.
